Organism: Ceratophyllum demersum
Source: MapMan bin assignment (PLAZA 5.0)

Genes assigned to this bin (1):
- CDE06G2352

MapMan bin: Amino acid metabolism > degradation > branched-chain amino acid > leucine > methylcrotonoyl-CoA carboxylase heterodimer > subunit alpha
Identifier: 4.2.7.5.1.1
Parent bin: Amino acid metabolism > degradation > branched-chain amino acid > leucine > methylcrotonoyl-CoA carboxylase heterodimer
